# Protein biosynthesis > ribosome biogenesis > large ribosomal subunit (LSU) > LSU proteome > component RPL35a

Organism: Secale cereale
Source: MapMan bin assignment (PLAZA 5.0)

Genes assigned to this bin (5):
GWHGASIY004265 GWHGASIY021302 GWHGASIY033691 GWHGASIY033693 GWHGASIY042662

Identifier: 17.1.2.1.36
Parent bin: Protein biosynthesis > ribosome biogenesis > large ribosomal subunit (LSU) > LSU proteome
